# Vibrio cholerae infection - Trichosurus vulpecula (common brushtail)
KEGG pathway tvp05110
Organism: Trichosurus vulpecula (common brushtail) (Eukaryotes > Animals > Mammals > other Metatheria)
Projected from a reference pathway through KEGG orthologs, so not all of it need apply to this organism.
Class: Human Diseases > Infectious disease: bacterial

[Interactions and regulation (reference wiring, genes placed by orthology)]
  ATP6V1A group (ATP6V1A, ATP6V1B1, ATP6V1B2, ATP6V1C1, ATP6V1C2, ATP6V1D, ATP6V1E1, ATP6V1F, ATP6V1G1, ATP6V1G3, ATP6V1G2, ATP6V0E1, ATP6V0E2, ATP6V0A2, ATP6V0A1, ATP6V0A4, TCIRG1, ATP6V0D2, ATP6V0D1, ATP6V1H, ATP6V0C, ATP6V0B, 118855479 [ATPeV1C], 118840955 [ATPeV1E], 118840122 [ATPeV1G], 118834600 [ATPeV0D], 118837294 [ATPeV0C]) activates H+ by phosphorylation.
  GNAS activates ADCY3/ADCY9.
  KCNQ1 activates Potassium cation by phosphorylation.
  KCNQ1 activates PRKACA/PRKACB/118838058 [PKA], SLC12A2 and ADCY3/ADCY9 by phosphorylation via 3',5'-Cyclic AMP.
  PRKACA/PRKACB/118838058 [PKA] activates ADCY3/ADCY9 by phosphorylation via 3',5'-Cyclic AMP.
  PRKACA/PRKACB/118838058 [PKA] activates CFTR by phosphorylation.
  CFTR activates Cl- by phosphorylation.
  SLC12A2 activates Potassium cation, Sodium cation and Cl- by phosphorylation.
  SLC12A2 activates PRKACA/PRKACB/118838058 [PKA] and ADCY3/ADCY9 by phosphorylation via 3',5'-Cyclic AMP.
  PRKCA activates PLCG1/PLCG2 by phosphorylation via Diacylglycerol.
  PRKCA activates 118838371 [ACTB_G1] by phosphorylation.

[Genes]
  PLCG1 (118840765): phosphatidylinositol phospholipase C, gamma-1 [K01116; EC 3.1.4.11]
  ATP6V1H (118829202): V-type H+-transporting ATPase subunit H [K02144]
  ATP6V1A (118837837): V-type H+-transporting ATPase subunit A [K02145; EC 7.1.2.2]
  ATP6V0D2 (118831553): V-type H+-transporting ATPase subunit d [K02146]
  118834600: V-type H+-transporting ATPase subunit d [K02146]
  ATP6V0D1 (118843246): V-type H+-transporting ATPase subunit d [K02146]
  ATP6V1B1 (118843358): V-type H+-transporting ATPase subunit B [K02147]
  ATP6V1B2 (118843392): V-type H+-transporting ATPase subunit B [K02147]
  ATP6V1C1 (118829388): V-type H+-transporting ATPase subunit C [K02148]
  ATP6V1C2 (118841839): V-type H+-transporting ATPase subunit C [K02148]
  118855479: V-type H+-transporting ATPase subunit C [K02148]
  ATP6V1D (118828146): V-type H+-transporting ATPase subunit D [K02149]
  118840955: V-type H+-transporting ATPase subunit E [K02150]
  ATP6V1E1 (118850529): V-type H+-transporting ATPase subunit E [K02150]
  ATP6V1F (118850733): V-type H+-transporting ATPase subunit F [K02151]
  118840122: V-type H+-transporting ATPase subunit G [K02152]
  ATP6V1G1 (118842895): V-type H+-transporting ATPase subunit G [K02152]
  ATP6V1G3 (118848744): V-type H+-transporting ATPase subunit G [K02152]
  ATP6V1G2 (118856148): V-type H+-transporting ATPase subunit G [K02152]
  ATP6V0E1 (118844955): V-type H+-transporting ATPase subunit e [K02153]
  ATP6V0E2 (118850804): V-type H+-transporting ATPase subunit e [K02153]
  ATP6V0A2 (118845560): V-type H+-transporting ATPase subunit a [K02154]
  ATP6V0A1 (118849017): V-type H+-transporting ATPase subunit a [K02154]
  ATP6V0A4 (118850660): V-type H+-transporting ATPase subunit a [K02154]
  TCIRG1 (118853733): V-type H+-transporting ATPase subunit a [K02154]
  ATP6V0C (118831204): V-type H+-transporting ATPase 16kDa proteolipid subunit [K02155]
  118837294: V-type H+-transporting ATPase 16kDa proteolipid subunit [K02155]
  PRKCA (118849188): classical protein kinase C alpha type [K02677; EC 2.7.11.13]
  ATP6V0B (118847562): V-type H+-transporting ATPase 21kDa proteolipid subunit [K03661]
  118838058: protein kinase A [K04345; EC 2.7.11.11]
  PRKACA (118847966): protein kinase A [K04345; EC 2.7.11.11]
  PRKACB (118848983): protein kinase A [K04345; EC 2.7.11.11]
  GNAS (118840956): guanine nucleotide-binding protein G(s) subunit alpha [K04632]
  KCNQ1 (118855242): potassium voltage-gated channel KQT-like subfamily member 1 [K04926]
  CFTR (118851838): cystic fibrosis transmembrane conductance regulator [K05031; EC 5.6.1.6]
  118838371: actin, cytoplasmic 2-like [K05692]
  PLCG2 (118843532): phosphatidylinositol phospholipase C, gamma-2 [K05859; EC 3.1.4.11]
  TJP2 (118830835): tight junction protein 2 [K06098]
  SEC61G (118832392): protein transport protein SEC61 subunit gamma and related proteins [K07342]
  118841275: protein transport protein SEC61 subunit gamma and related proteins [K07342]
  118828885: ADP-ribosylation factor 1/2 [K07937]
  ARF1 (118830873): ADP-ribosylation factor 1/2 [K07937]
  ADCY3 (118841840): adenylate cyclase type 3 [K08043; EC 4.6.1.1]
  ADCY9 (118830945): adenylate cyclase type 9 isoform X1 [K08049; EC 4.6.1.1]
  SEC61B (118830982): protein transport protein SEC61 subunit beta [K09481]
  PDIA4 (118850671): protein disulfide-isomerase A4 [K09582; EC 5.3.4.1]
  KDELR2 (118834010): ER lumen protein retaining receptor [K10949]
  KDELR1 (118835421): ER lumen protein retaining receptor [K10949]
  KDELR3 (118851659): ER lumen protein retaining receptor [K10949]
  SLC12A2 (118833582): (RefSeq) solute carrier family 12 member 2 [K10951]
  SEC61A1 (118832266): protein transport protein SEC61 subunit alpha [K10956]
  SEC61A2 (118851785): protein transport protein SEC61 subunit alpha [K10956]
